Type II secretion/Type IV pili in Siminovitchia fortis XLM16

Genome GCF_030123425.1 (Bacilli); 9 of 27 orthologous groups present.

- GspE, Type II secretion system/type IV pilus assembly ATPase GspE/PulE/PilB (COG2804): QNH23_RS00090 (WP_120072222.1, 551 aa), QNH23_RS05030 (WP_120068469.1, 373 aa)
- GspF, Type II secretion system/type IV pilus membrane platform protein GspF/PulF/PilC (COG1459): QNH23_RS00080 (WP_120072226.1, 404 aa), QNH23_RS05035 (WP_120068466.1, 351 aa)
- GspL, Type II secretion system/type IV pilus alignment protein GspL/PulL/PilM (COG4972): QNH23_RS00065 (WP_164876313.1, 331 aa)
- GspM, Type II secretion system/type IV pilus alignment protein GspM/PulM/PilN (COG3166): QNH23_RS00060 (WP_120072232.1, 207 aa)
- GspO, Type II secretion system/type IV prepilin peptidase GspO/PulO/PilD (COG1989): QNH23_RS00070 (WP_120072228.1, 252 aa)
- GspO, Type II secretion system/type IV prepilin peptidase GspO/PulO/PilD (COG2165): QNH23_RS00075 (WP_120072334.1, 148 aa), QNH23_RS05045 (WP_120068461.1, 149 aa)
- PilF, Type IV pilus assembly pilotin PilF, contains TPR repeats (COG3063): QNH23_RS05800 (WP_120068038.1, 417 aa)
- PilT, Type IV pilus retraction ATPase PilT/PilU (COG2805): QNH23_RS00085 (WP_120072224.1, 347 aa)
- PilW, Type IV pilus minor pilin/pseudopilin PilW (COG4966): QNH23_RS00045 (WP_120072238.1, 171 aa), QNH23_RS00050 (WP_120072236.1, 162 aa)
Not found in this genome: EpsS (COG6003), FimT (COG4970), GspC (COG3031), GspD (COG1450), GspN (COG6001), GspS (COG6002), ComE (COG4796), PulJ (COG4795), PilO (COG3167), FimV (COG3170), PilA (COG4969), PilE (COG4968), PilJ (COG6004), PilV (COG4967), PilX (COG4726), PilY1 (COG3419), PilX2 (COG6006), PilY2 (COG6005)
